Organism: Asparagus officinalis
Source: MapMan bin assignment (PLAZA 5.0)

Genes assigned to this bin (3):
- evm.TU.AsparagusV1_01.925.V1.1
- evm.TU.AsparagusV1_08.1153.V1.1
- evm.TU.AsparagusV1_03.2617.V1.1

MapMan bin: RNA processing > pre-mRNA splicing > U2-type-intron-specific major spliceosome > U2 small nuclear ribonucleoprotein particle (snRNP) > U2AF pre-RNA splicing auxiliary factor heterodimer > large subunit U2AF2/U2AF65
Identifier: 16.2.1.2.11.2
Parent bin: RNA processing > pre-mRNA splicing > U2-type-intron-specific major spliceosome > U2 small nuclear ribonucleoprotein particle (snRNP) > U2AF pre-RNA splicing auxiliary factor heterodimer
